One subsystem of EMBL GEMs Pectobacterium carotovorum subsp carotovorum PC1, a genome-scale metabolic model of Pectobacterium carotovorum subsp carotovorum PC1: 6 reactions and 11 genes.
The model file names no subsystems; reactions are grouped by the subsystem or pathway that their identifiers have in BiGG, VMH, KEGG or MetaCyc, so a group may be only a fragment of its pathway.

1. Methylglyoxal synthase, EC 4.2.3.3
   Dihydroxyacetone phosphate => Methylglyoxal + Phosphate  (cytosol)
   Genes: WP_015840749.1 or WP_080516291.1 (can also be spontaneous)

2. Aldose reductase (methylglyoxal), EC 1.1.1.-
   H+ + Methylglyoxal + NADPH => Acetol + NADP+  (cytosol)
   Genes: WP_012773053.1 or WP_012773589.1 or WP_015840197.1

3. D-Lactaldehyde:NAD+ 1-oxidoreductase, EC 1.1.1.79
   H+ + Methylglyoxal + NADH => D-Lactaldehyde + NAD+  (cytosol)
   Genes: WP_012773431.1

4. Lacaldehyde reductase (R-propane-1,2-diol forming), EC 1.1.1.77
   H+ + D-Lactaldehyde + NADH <=> (R)-Propane-1,2-diol + NAD+  (cytosol)
   Genes: WP_012773323.1

5. Lactoylglutathione lyase, EC 4.4.1.5
   Reduced glutathione + Methylglyoxal => (R)-S-Lactoylglutathione  (cytosol)
   Genes: WP_012773646.1 or WP_015840597.1

6. Hydroxyacylglutathione hydrolase, EC 3.1.2.6
   H2O + (R)-S-Lactoylglutathione => Reduced glutathione + H+ + D-Lactate  (cytosol)
   Genes: WP_015840030.1 or WP_015841302.1

Genes: WP_012773053.1, WP_012773589.1, WP_015840197.1, WP_015840030.1, WP_015841302.1, WP_012773431.1, WP_012773323.1, WP_012773646.1, WP_015840597.1, WP_015840749.1, WP_080516291.1

Subsystem: Methylglyoxal Metabolism